L-methionine biosynthesis via salvage pathway in Nitrospira lenta

Class: Amino-acid biosynthesis. Proteins placed by automatic annotation (unreviewed entries).

Sub-pathway: S-methyl-5-thio-alpha-D-ribose 1-phosphate from S-methyl-5'-thioadenosine (phosphorylase route)
Step 1 of 1: S-methyl-5'-thioadenosine phosphorylase (EC 2.4.2.28). Genes: mtnP (NITLEN_40294, A0A330L9R3)
  S-methyl-5'-thioadenosine + phosphate = 5-(methylsulfanyl)-alpha-D-ribose 1-phosphate + adenine [RHEA:11852]

Sub-pathway: L-methionine from S-methyl-5-thio-alpha-D-ribose 1-phosphate
Step 1 of 6: S-methyl-5-thioribose-1-phosphate isomerase (EC 5.3.1.23). Genes: mtnA (NITLEN_70084, A0A330LB14)
  5-(methylsulfanyl)-alpha-D-ribose 1-phosphate = 5-(methylsulfanyl)-D-ribulose 1-phosphate [RHEA:19989]
Step 2 of 6: methylthioribulose 1-phosphate dehydratase (EC 4.2.1.109). Genes: mtnB (NITLEN_10309, A0A330L1Y7)
  5-(methylsulfanyl)-D-ribulose 1-phosphate = 5-methylsulfanyl-2,3-dioxopentyl phosphate + H2O [RHEA:15549]
Step 3 of 6: acireductone synthase (EC 3.1.3.77). Genes: mtnC (NITLEN_10311, A0A330L0D5)
  5-methylsulfanyl-2,3-dioxopentyl phosphate + H2O = 1,2-dihydroxy-5-(methylsulfanyl)pent-1-en-3-one + phosphate [RHEA:21700]
Step 5 of 6: acireductone dioxygenase (Fe(2+)-requiring) (EC 1.13.11.54); acireductone dioxygenase (Ni(2+)-requiring) (EC 1.13.11.53). Genes: mtnD (NITLEN_10310, A0A330L0P8)
  1,2-dihydroxy-5-(methylsulfanyl)pent-1-en-3-one + O2 = 4-methylsulfanyl-2-oxobutanoate + formate + 2 H(+) [RHEA:24504]
  1,2-dihydroxy-5-(methylsulfanyl)pent-1-en-3-one + O2 = 3-(methylsulfanyl)propanoate + CO + formate + 2 H(+) [RHEA:14161]
